A KEGG organism pathway
Organism: Roseateles depolymerans (Prokaryotes > Bacteria > Betaproteobacteria > Roseateles)
Genes are placed on KEGG's reference pathway by orthology. The organism may not use every step.

## Reaction sequence 1
1) Palmitoyl-CoA => trans-Hexadec-2-enoyl-CoA. Palmitoyl-CoA + FAD <=> trans-Hexadec-2-enoyl-CoA + FADH2 (R01279, EC 1.3.8.7). Catalysed by acyl-CoA dehydrogenase: RD2015_4838.
2) trans-Hexadec-2-enoyl-CoA <=> (S)-3-Hydroxyhexadecanoyl-CoA. (S)-3-Hydroxyhexadecanoyl-CoA <=> trans-Hexadec-2-enoyl-CoA + H2O (R04738, EC 4.2.1.17). Catalysed by enoyl-CoA hydratase: RD2015_4068.
3) (S)-3-Hydroxyhexadecanoyl-CoA <=> 3-Oxopalmitoyl-CoA. (S)-3-Hydroxyhexadecanoyl-CoA + NAD+ <=> 3-Oxopalmitoyl-CoA + NADH + H+ (R04737, EC 1.1.1.35). Catalysed by 3-hydroxyacyl-CoA dehydrogenase: RD2015_1192, RD2015_1392.
4) 3-Oxopalmitoyl-CoA <=> Tetradecanoyl-CoA + Acetyl-CoA. Tetradecanoyl-CoA + Acetyl-CoA <=> CoA + 3-Oxopalmitoyl-CoA (R03991, EC 2.3.1.16). Catalysed by acetyl-CoA acyltransferase: RD2015_1193, RD2015_1393.
5) Tetradecanoyl-CoA => trans-Tetradec-2-enoyl-CoA. Tetradecanoyl-CoA + FAD <=> trans-Tetradec-2-enoyl-CoA + FADH2 (R03990, EC 1.3.8.7). Catalysed by acyl-CoA dehydrogenase: RD2015_4838.
6) trans-Tetradec-2-enoyl-CoA <=> (S)-3-Hydroxytetradecanoyl-CoA. (S)-3-Hydroxytetradecanoyl-CoA <=> trans-Tetradec-2-enoyl-CoA + H2O (R04740, EC 4.2.1.17). Catalysed by enoyl-CoA hydratase: RD2015_4068.
7) (S)-3-Hydroxytetradecanoyl-CoA <=> 3-Oxotetradecanoyl-CoA. (S)-3-Hydroxytetradecanoyl-CoA + NAD+ <=> 3-Oxotetradecanoyl-CoA + NADH (R04739, EC 1.1.1.35). Catalysed by 3-hydroxyacyl-CoA dehydrogenase: RD2015_1192, RD2015_1392.
8) 3-Oxotetradecanoyl-CoA <=> Lauroyl-CoA + Acetyl-CoA. Lauroyl-CoA + Acetyl-CoA <=> CoA + 3-Oxotetradecanoyl-CoA (R03858, EC 2.3.1.16). Catalysed by acetyl-CoA acyltransferase: RD2015_1193, RD2015_1393.
9) Lauroyl-CoA => 2-trans-Dodecenoyl-CoA. Lauroyl-CoA + FAD <=> 2-trans-Dodecenoyl-CoA + FADH2 (R03857, EC 1.3.8.7). Catalysed by acyl-CoA dehydrogenase: RD2015_4838.
10) 2-trans-Dodecenoyl-CoA <=> (S)-3-Hydroxydodecanoyl-CoA. (S)-3-Hydroxydodecanoyl-CoA <=> 2-trans-Dodecenoyl-CoA + H2O (R04170, EC 4.2.1.17). Catalysed by enoyl-CoA hydratase: RD2015_4068.
11) (S)-3-Hydroxydodecanoyl-CoA <=> 3-Oxododecanoyl-CoA. (S)-3-Hydroxydodecanoyl-CoA + NAD+ <=> 3-Oxododecanoyl-CoA + NADH + H+ (R04741, EC 1.1.1.35). Catalysed by 3-hydroxyacyl-CoA dehydrogenase: RD2015_1192, RD2015_1392.
12) 3-Oxododecanoyl-CoA <=> Decanoyl-CoA + Acetyl-CoA. Decanoyl-CoA + Acetyl-CoA <=> CoA + 3-Oxododecanoyl-CoA (R04742, EC 2.3.1.16). Catalysed by acetyl-CoA acyltransferase: RD2015_1193, RD2015_1393.
13) Decanoyl-CoA => trans-Dec-2-enoyl-CoA. Decanoyl-CoA + FAD <=> trans-Dec-2-enoyl-CoA + FADH2 (R04754, EC 1.3.8.7). Catalysed by acyl-CoA dehydrogenase: RD2015_4838.
14) trans-Dec-2-enoyl-CoA <=> (S)-Hydroxydecanoyl-CoA. (S)-Hydroxydecanoyl-CoA <=> trans-Dec-2-enoyl-CoA + H2O (R04744, EC 4.2.1.17). Catalysed by enoyl-CoA hydratase: RD2015_4068.
15) (S)-Hydroxydecanoyl-CoA <=> 3-Oxodecanoyl-CoA. (S)-Hydroxydecanoyl-CoA + NAD+ <=> 3-Oxodecanoyl-CoA + NADH + H+ (R04743, EC 1.1.1.35). Catalysed by 3-hydroxyacyl-CoA dehydrogenase: RD2015_1192, RD2015_1392.
16) 3-Oxodecanoyl-CoA <=> Octanoyl-CoA + Acetyl-CoA. Octanoyl-CoA + Acetyl-CoA <=> CoA + 3-Oxodecanoyl-CoA (R03778, EC 2.3.1.16). Catalysed by acetyl-CoA acyltransferase: RD2015_1193, RD2015_1393.
17) Octanoyl-CoA => trans-Oct-2-enoyl-CoA. Octanoyl-CoA + FAD <=> trans-Oct-2-enoyl-CoA + FADH2 (R03777, EC 1.3.8.7). Catalysed by acyl-CoA dehydrogenase: RD2015_4838.
18) trans-Oct-2-enoyl-CoA <=> (S)-3-Hydroxyoctanoyl-CoA. (S)-3-Hydroxyoctanoyl-CoA <=> trans-Oct-2-enoyl-CoA + H2O (R04746, EC 4.2.1.17). Catalysed by enoyl-CoA hydratase: RD2015_4068.
19) (S)-3-Hydroxyoctanoyl-CoA <=> 3-Oxooctanoyl-CoA. (S)-3-Hydroxyoctanoyl-CoA + NAD+ <=> 3-Oxooctanoyl-CoA + NADH + H+ (R04745, EC 1.1.1.35). Catalysed by 3-hydroxyacyl-CoA dehydrogenase: RD2015_1192, RD2015_1392.
20) 3-Oxooctanoyl-CoA <=> Hexanoyl-CoA + Acetyl-CoA. Hexanoyl-CoA + Acetyl-CoA <=> CoA + 3-Oxooctanoyl-CoA (R04747, EC 2.3.1.16). Catalysed by acetyl-CoA acyltransferase: RD2015_1193, RD2015_1393.
21) Hexanoyl-CoA => trans-Hex-2-enoyl-CoA. Hexanoyl-CoA + FAD <=> trans-Hex-2-enoyl-CoA + FADH2 (R04751, EC 1.3.8.1, 1.3.8.7). Catalysed by butyryl-CoA dehydrogenase: RD2015_831; acyl-CoA dehydrogenase: RD2015_4838.
22) trans-Hex-2-enoyl-CoA <=> (S)-Hydroxyhexanoyl-CoA. (S)-Hydroxyhexanoyl-CoA <=> trans-Hex-2-enoyl-CoA + H2O (R04749, EC 4.2.1.17). Catalysed by enoyl-CoA hydratase: RD2015_4068.
23) (S)-Hydroxyhexanoyl-CoA <=> 3-Oxohexanoyl-CoA. (S)-Hydroxyhexanoyl-CoA + NAD+ <=> 3-Oxohexanoyl-CoA + NADH + H+ (R04748, EC 1.1.1.35). Catalysed by 3-hydroxyacyl-CoA dehydrogenase: RD2015_1192, RD2015_1392.
24) 3-Oxohexanoyl-CoA <=> Butanoyl-CoA + Acetyl-CoA. Acetyl-CoA + Butanoyl-CoA <=> CoA + 3-Oxohexanoyl-CoA (R01177, EC 2.3.1.16, 2.3.1.9). Catalysed by acetyl-CoA C-acetyltransferase: RD2015_1346, RD2015_829, RD2015_1393; acetyl-CoA acyltransferase: RD2015_1193, RD2015_1393.
25) Butanoyl-CoA => Crotonoyl-CoA. Butanoyl-CoA + FAD <=> FADH2 + Crotonoyl-CoA (R01175, EC 1.3.8.1, 1.3.8.7). Catalysed by butyryl-CoA dehydrogenase: RD2015_831; acyl-CoA dehydrogenase: RD2015_4838.
26) Crotonoyl-CoA <=> (S)-3-Hydroxybutanoyl-CoA. (S)-3-Hydroxybutanoyl-CoA <=> Crotonoyl-CoA + H2O (R03026, EC 4.2.1.17). Catalysed by enoyl-CoA hydratase: RD2015_4068.
27) (S)-3-Hydroxybutanoyl-CoA <=> Acetoacetyl-CoA. (S)-3-Hydroxybutanoyl-CoA + NAD+ <=> Acetoacetyl-CoA + NADH + H+ (R01975, EC 1.1.1.35). Catalysed by 3-hydroxyacyl-CoA dehydrogenase: RD2015_1192, RD2015_1392.
28) Acetoacetyl-CoA <=> Acetyl-CoA. 2 Acetyl-CoA <=> CoA + Acetoacetyl-CoA (R00238, EC 2.3.1.16, 2.3.1.9). Catalysed by acetyl-CoA C-acetyltransferase: RD2015_1346, RD2015_829, RD2015_1393; acetyl-CoA acyltransferase: RD2015_1193, RD2015_1393.

## Further reactions
Hexadecanoic acid <=> Palmitoyl-CoA. ATP + Hexadecanoic acid + CoA <=> AMP + Palmitoyl-CoA + Diphosphate (R01280, EC 6.2.1.3). Catalysed by long-chain-fatty-acid---CoA ligase: RD2015_4432, RD2015_4649, RD2015_4804.
Glutaryl-CoA => Crotonoyl-CoA. Glutaryl-CoA + FAD <=> FADH2 + Crotonoyl-CoA + CO2 (R02487, EC 1.3.8.6). Catalysed by glutaryl-CoA dehydrogenase: RD2015_3676.
Primary alcohol <=> Aldehyde. Primary alcohol + NAD+ <=> Aldehyde + NADH + H+ (R00623, EC 1.1.1.1). Catalysed by S-(hydroxymethyl)glutathione dehydrogenase / alcohol dehydrogenase: RD2015_2451; alcohol dehydrogenase, propanol-preferring: RD2015_3384.

Name of this pathway: Fatty acid degradation - Roseateles depolymerans
KEGG pathway rdp00071
Class: Metabolism > Lipid metabolism

## Modules complete in this genome
beta-Oxidation, acyl-CoA synthesis (M00086)
beta-Oxidation (M00087)
